A KEGG organism pathway
Organism: Heterocephalus glaber (naked mole-rat) (Eukaryotes > Animals > Mammals > Rodents)
Projected from a reference pathway through KEGG orthologs, so not all of it need apply to this organism.

Reactions
* Thiamin monophosphate => Thiamine. Thiamin monophosphate + H2O <=> Thiamine + Orthophosphate (R02135, EC 3.1.3.1, 3.1.3.2). Catalysed by alkaline phosphatase: Alpl (101725910), 101696726, 101697098, Alpi (101697469); low molecular weight phosphotyrosine protein phosphatase: Acp1 (101703015).
* Thiamine => Thiamin diphosphate. ATP + Thiamine <=> AMP + Thiamin diphosphate (R00619, EC 2.7.6.2). Catalysed by thiamine pyrophosphokinase: Tpk1 (101706194).
* Thiamin diphosphate => Thiamin monophosphate. Thiamin diphosphate + H2O <=> Thiamin monophosphate + Orthophosphate (R00615, EC 3.6.1.15). Catalysed by nucleoside-triphosphatase: Ntpcr (101704716).
* Thiamin triphosphate => Thiamin diphosphate. Thiamin triphosphate + H2O <=> Thiamin diphosphate + Orthophosphate (R00618, EC 3.6.1.28). Catalysed by thiamine-triphosphatase: Thtpa (101709464).
* Thiamin diphosphate => Thiamin triphosphate. Thiamin diphosphate + ADP <=> Thiamin triphosphate + AMP (R11319, EC 2.7.4.3). Catalysed by adenylate kinase: Ak4 (101709339), Ak5 (101706938), Ak7 (101715028), Ak8 (101704809), Ak1 (101718797), Ak2 (101697619).
* [Enzyme]-cysteine + L-Cysteine => [Enzyme]-S-sulfanylcysteine. [Enzyme]-cysteine + L-Cysteine <=> [Enzyme]-S-sulfanylcysteine + L-Alanine (R07460, EC 2.8.1.7). Catalysed by cysteine desulfurase: Nfs1 (101724186).

Compounds on the reference map, across all species
NAD+; Pyridoxal phosphate; Pyruvate; Glycine; Thiamin diphosphate; L-Tyrosine; L-Cysteine; D-Glyceraldehyde 3-phosphate; Thiamine; Thiamin monophosphate; 4-Amino-5-hydroxymethyl-2-methylpyrimidine; Thiamine acetic acid; Thiamin triphosphate; Aminoimidazole ribotide; 5-(2-Hydroxyethyl)-4-methylthiazole; 4-Methyl-5-(2-phosphooxyethyl)thiazole; 4-Amino-2-methyl-5-(phosphooxymethyl)pyrimidine; 4-Amino-5-hydroxymethyl-2-methylpyrimidine diphosphate; Thiamine aldehyde; 1-Deoxy-D-xylulose 5-phosphate; Iminoglycine; Sulfur-carrier protein; [Enzyme]-cysteine; [Enzyme]-S-sulfanylcysteine; Adenylyl-[sulfur-carrier protein]; Thiocarboxy-[sulfur-carrier protein]; N-Formyl-4-amino-5-aminomethyl-2-methylpyrimidine; 2-[(2R,5Z)-2-Carboxy-4-methylthiazol-5(2H)-ylidene]ethyl phosphate; 2-(2-Carboxy-4-methylthiazol-5-yl)ethyl phosphate; 4-Amino-5-aminomethyl-2-methylpyrimidine; ADP-5-ethyl-4-methylthiazole-2-carboxylate

Name of this pathway: Thiamine metabolism - Heterocephalus glaber (naked mole-rat)
KEGG pathway hgl00730
Class: Metabolism > Metabolism of cofactors and vitamins

Related pathways
* Glycolysis / Gluconeogenesis; Purine metabolism; Glycine, serine and threonine metabolism; Cysteine and methionine metabolism; Phenylalanine, tyrosine and tryptophan biosynthesis; Vitamin B6 metabolism
